Organism: Rattus norvegicus (translated from human by orthology)

Regulation collected from pathway and interaction resources:
- E2f4 regulates transcription of [this gene product] [HTRIdb; PMID 17531812]
- Foxp3 regulates transcription of [this gene product] [HTRIdb; PMID 20554955]
- Binding partners, no direction known: A6HJD2 [HINT, Lit-BM-17; PMID 17873885, 19712108, 21965653, 25436519]; Akr1c1 [HPRD, SPIKE; PMID 16169070, 17145710]; Akr1c3l1 [HPRD, SPIKE; PMID 16169070, 17145710]; Fancl [HINT, Lit-BM-17; PMID 19111657, 21229326, 19549727]; Mapt [BioGRID, HINT; PMID 31518613, 25436519]; Polr2c [HPRD, SPIKE; PMID 16169070, 17145710]; Rnf4 [HINT, Lit-BM-17; PMID 23560854, 34326324, 19549727, 19690564]; Xiap [HINT, Lit-BM-17; PMID 21113135, 19549727]

Target: Ube2wl1
Identifier: M0R6B6